Organism: Vibrio mimicus. Proteins placed by automatic annotation (unreviewed entries).

Sub-pathway: L-homoserine from L-aspartate
Step 1 of 3: aspartate kinase (EC 2.7.2.4). Genes: AL544_015190 (A0A1D8SE73), AL544_016015 (A0A2J9V0Y1)
  L-aspartate + ATP = 4-phospho-L-aspartate + ADP [RHEA:23776]
Step 1 of 3: aspartate kinase (EC 2.7.2.4); homoserine dehydrogenase (EC 1.1.1.3). Genes: AL544_010845 (A0A2J9UYE5), metL (AL544_012465, A0A2J9UZ89)
  L-aspartate + ATP = 4-phospho-L-aspartate + ADP [RHEA:23776]
  L-homoserine + NAD(+) = L-aspartate 4-semialdehyde + NADH + H(+) [RHEA:15757]
  L-homoserine + NADP(+) = L-aspartate 4-semialdehyde + NADPH + H(+) [RHEA:15761]
Step 2 of 3: aspartate-semialdehyde dehydrogenase (EC 1.2.1.11). Genes: asd (AL544_009610, A0A1D8S9I9), asd (AL544_009230, A0A1D8S9R2)
  L-aspartate 4-semialdehyde + phosphate + NADP(+) = 4-phospho-L-aspartate + NADPH + H(+) [RHEA:24284]

Sub-pathway: L-methionine from L-homocysteine (MetE route)
Step 1 of 1: 5-methyltetrahydropteroyltriglutamate--homocysteine S-methyltransferase (EC 2.1.1.14). Genes: metE (AL544_007635, A0A2J9UWQ1)
  5-methyltetrahydropteroyltri-L-glutamate + L-homocysteine = tetrahydropteroyltri-L-glutamate + L-methionine [RHEA:21196]

Sub-pathway: L-methionine from L-homocysteine (MetH route)
Step 1 of 1: methionine synthase (EC 2.1.1.13). Genes: AL544_015185 (A0A2J9V0J0)
  (6S)-5-methyl-5,6,7,8-tetrahydrofolate + L-homocysteine = (6S)-5,6,7,8-tetrahydrofolate + L-methionine [RHEA:11172]

Sub-pathway: O-succinyl-L-homoserine from L-homoserine
Step 1 of 1: homoserine O-succinyltransferase (EC 2.3.1.46). Genes: metAS (AL544_007120, A0A1D8SAR8)
  L-homoserine + succinyl-CoA = O-succinyl-L-homoserine + CoA [RHEA:22008]

Pathway: L-methionine biosynthesis via de novo pathway (amino-acid biosynthesis) in Vibrio mimicus.
